A KEGG organism pathway
Organism: Fluviibacter phosphoraccumulans (Prokaryotes > Bacteria > Betaproteobacteria > Fluviibacter)
Derived from the reference map by orthology, which does not show that the pathway is active here.
Only part of this genome's gene assignments is listed here.

[Reactions]
- Chorismate => Anthranilate. Chorismate + L-Glutamine <=> Anthranilate + Pyruvate + L-Glutamate (R00986, EC 4.1.3.27). Catalysed by anthranilate synthase component I: trpE (SHINM1_017110); anthranilate synthase component II: SHINM1_017080.

Name of this pathway: Phenazine biosynthesis - Fluviibacter phosphoraccumulans
KEGG pathway fpho00405
Class: Metabolism > Biosynthesis of other secondary metabolites
